C.cajan_12691 targets
Cajanus cajan, PlantRegMap

Method: promoter motif matches that lie in conserved elements or pass the FunTFBS conservation filter

Targets with a functional binding site (FunTFBS) (18):
C.cajan_02913, C.cajan_03599, C.cajan_07835, C.cajan_12480, C.cajan_16557, C.cajan_18331, C.cajan_21000, C.cajan_21570, C.cajan_22435, C.cajan_25149, C.cajan_25527, C.cajan_34195, C.cajan_37594, C.cajan_37711, C.cajan_38960, C.cajan_42617, C.cajan_42859, C.cajan_45003

Targets with a motif in a conserved element (28):
C.cajan_01447, C.cajan_01709, C.cajan_03950, C.cajan_04484, C.cajan_04542, C.cajan_04730, C.cajan_10026, C.cajan_10909, C.cajan_11025, C.cajan_11919, C.cajan_17959, C.cajan_18997, C.cajan_20351, C.cajan_21269, C.cajan_23985, C.cajan_24327, C.cajan_26638, C.cajan_28867, C.cajan_28973, C.cajan_29635, C.cajan_31246, C.cajan_32175, C.cajan_33573, C.cajan_34022, C.cajan_39193,
C.cajan_40882, C.cajan_44770, C.cajan_45897
